Glycolysis / Gluconeogenesis in Methanothermobacter thermautotrophicus str. Delta H
Subsystem of KBase model GCF_000008645.1, a genome-scale metabolic model of Methanothermobacter thermautotrophicus str. Delta H. It holds 8 reactions and 9 genes.
The model file names no subsystems; reactions are grouped by the subsystem or pathway that their identifiers have in BiGG, VMH, KEGG or MetaCyc, so a group may be only a fragment of its pathway.

reaction | equation | compartment | EC | gene rule | PMID
2-Phospho-D-glycerate 2,3-phosphomutase | 2-Phospho-D-glycerate <=> 3-Phosphoglycerate | cytosol | 5.4.2.1, 5.4.2.11, 5.4.2.12 | MTH_RS07620 | -
ATP:3-phospho-D-glycerate 1-phosphotransferase | ATP + 3-Phosphoglycerate <=> ADP + 1,3-Bisphospho-D-glycerate | cytosol | 2.7.2.3 | MTH_RS04935 | -
D-Glyceraldehyde-3-phosphate:NAD+ oxidoreductase(phosphorylating) | NAD + Phosphate + Glyceraldehyde3-phosphate <=> NADH + H+ + 1,3-Bisphospho-D-glycerate | cytosol | 1.2.1.12, 1.2.1.59 | MTH_RS04770 | -
D-Glyceraldehyde-3-phosphate:NADP+ oxidoreductase(phosphorylating) | NADPH + H+ + 1,3-Bisphospho-D-glycerate => NADP + Phosphate + Glyceraldehyde3-phosphate | cytosol | 1.2.1.13, 1.2.1.59 | MTH_RS04770 | -
D-glyceraldehyde-3-phosphate aldose-ketose-isomerase | Glyceraldehyde3-phosphate <=> Glycerone-phosphate | cytosol | 5.3.1.1 | tpiA [MTH_RS04930] | -
pyruvate:thiamin diphosphate acetaldehydetransferase (decarboxylating) | Pyruvate + TPP + H+ => CO2 + 2-Hydroxyethyl-ThPP | cytosol | 1.2.4.1, 2.2.1.6, 4.1.1.1 | MTH_RS06905 and ilvN [MTH_RS06900] and MTH_RS00735 | -
2-phospho-D-glycerate hydro-lyase (phosphoenolpyruvate-forming) | 2-Phospho-D-glycerate <=> H2O + Phosphoenolpyruvate | cytosol | 4.2.1.11 | eno [MTH_RS00215] | -
alpha-D-Glucose 1-phosphate 1,6-phosphomutase | Glucose-1-phosphate <=> D-glucose-6-phosphate | cytosol | 5.4.2.2, 5.4.2.5 | glmM [MTH_RS07585] | -